Organism: Chitinophaga agri. Proteins placed by automatic annotation (unreviewed entries).

Sub-pathway: FAD from FMN
Step 1 of 1: FAD synthase (EC 2.7.7.2); riboflavin kinase (EC 2.7.1.26). Genes: GWR21_12080 (A0A6B9ZG58)
  FMN + ATP + H(+) = FAD + diphosphate [RHEA:17237]
  riboflavin + ATP = FMN + ADP + H(+) [RHEA:14357]

Pathway: FAD biosynthesis (cofactor biosynthesis) in Chitinophaga agri.
